A KEGG organism pathway
Organism: Burkholderia pseudomallei 1710b (Prokaryotes > Bacteria > Betaproteobacteria > Burkholderia)
Genes are placed on KEGG's reference pathway by orthology. The organism may not use every step.

Reactions
L-Methionine => S-Adenosyl-L-methionine. Orthophosphate + Diphosphate + S-Adenosyl-L-methionine <=> ATP + L-Methionine + H2O (R00177, EC 2.5.1.6). Catalysed by S-adenosylmethionine synthetase: metK (BURPS1710b_0395).
cis-beta-D-Glucosyl-2-hydroxycinnamate => cis-2-Hydroxycinnamate. cis-beta-D-Glucosyl-2-hydroxycinnamate + H2O <=> cis-2-Hydroxycinnamate + D-Glucose (R04998, EC 3.2.1.21). Catalysed by beta-glucosidase: BURPS1710b_A0720.
3-Dehydroshikimate => 3,5-Dehydroshikimate. 3-Dehydroshikimate + NADP+ <=> 3,5-Dehydroshikimate + NADPH + H+ (R12885, EC 1.1.1.25). Catalysed by shikimate dehydrogenase: aroE (BURPS1710b_3493).

Name of this pathway: Biosynthesis of various plant secondary metabolites - Burkholderia pseudomallei 1710b
KEGG pathway bpm00999
Class: Metabolism > Biosynthesis of other secondary metabolites
